L-methionine biosynthesis via de novo pathway in Paragemmobacter straminiformis

Class: Amino-acid biosynthesis. Proteins placed by automatic annotation (unreviewed entries).

Sub-pathway: L-homocysteine from O-succinyl-L-homoserine
Step 1 of 1. Genes: metZ (H7F16_19385, A0A842IG72)
  O-succinyl-L-homoserine + hydrogen sulfide = L-homocysteine + succinate [RHEA:27826]

Sub-pathway: L-homoserine from L-aspartate
Step 1 of 3: aspartate kinase (EC 2.7.2.4). Genes: H7F16_00030 (A0A842I3Y1)
  L-aspartate + ATP = 4-phospho-L-aspartate + ADP [RHEA:23776]
Step 2 of 3: aspartate-semialdehyde dehydrogenase (EC 1.2.1.11). Genes: asd (H7F16_12090, A0A842I9F1)
  L-aspartate 4-semialdehyde + phosphate + NADP(+) = 4-phospho-L-aspartate + NADPH + H(+) [RHEA:24284]

Sub-pathway: O-acetyl-L-homoserine from L-homoserine
Step 1 of 1: homoserine O-acetyltransferase (EC 2.3.1.31). Genes: metAA (H7F16_08140, A0A842I8T0)
  L-homoserine + acetyl-CoA = O-acetyl-L-homoserine + CoA [RHEA:13701]

Not placed at a step:
Other members. Genes: H7F16_00700 (A0A842I383)
